# Phosphotransferase system (PTS) - Hyphomicrobium sp. MC1
KEGG pathway hmc02060
Organism: Hyphomicrobium sp. MC1 (Prokaryotes > Bacteria > Alphaproteobacteria > Hyphomicrobium)
Projected from a reference pathway through KEGG orthologs, so not all of it need apply to this organism.
Class: Environmental Information Processing > Membrane transport

The phosphoenolpyruvate (PEP)-dependent phosphotransferase system (PTS) is a major mechanism used by bacteria for uptake of carbohydrates, particularly hexoses, hexitols, and disaccharides, where the source of energy is from PEP. The PTS consists of two general components, enzyme I (EI) and histidine phosphocarrier protein (HPr), and of membrane-bound sugar specific permeases (enzymes II). Each enzyme II (EII) complex consists of one or two hydrophobic integral membrane domains (domains C and D) and two hydrophilic domains (domains A and B). EII complexes may exist as distinct proteins or as a single multidomain protein. The PTS catalyzes the uptake of carbohydrates and their conversion into their respective phosphoesters during transport. There are four successive phosphoryl transfers in the PTS. Initial autophosphorylation of EI, using PEP as a substrate, is followed by transfer of the phosphoryl group from EI to HPr. EIIA catalyzes the self-phosphoryl transfer from HPr after which the phosphoryl group is transferred to histidine or cysteine residues of EIIB. The sugar is transported through the membrane-bound EIIC and is phosphorylated by the appropriate sugar-specific EIIB.

Interactions and regulation (reference wiring, genes placed by orthology):
- phbH activates HYPMC_0563 [manXa] by phosphorylation.
- HYPMC_0563 [manXa] is linked to D-Mannose 6-phosphate (relation type not given).
- D-Mannose is linked to HYPMC_0563 [manXa] (relation type not given).
- Nitrogen is linked to ptsN (relation type not given).

Genes:
- phbH (HYPMC_0562): Phosphocarrier protein HPr (Histidine-containing protein) (Protein H) [K02784]
- HYPMC_0563: putative PTS system subfamily mannose/fructose-specific IIA component [K02793; EC 2.7.1.191]
- ptsP (HYPMC_4904): phosphoenolpyruvate-protein phosphotransferase [K08484; EC 2.7.3.9]
- ptsN (HYPMC_0377): Nitrogen regulatory protein [K02806; EC 2.7.1.-]
- ptsN (HYPMC_3097): Nitrogen regulatory protein [K02806; EC 2.7.1.-]
